# Motor proteins - Lates calcarifer (barramundi perch)
KEGG pathway lcf04814
Organism: Lates calcarifer (barramundi perch) (Eukaryotes > Animals > Fishes > other Teleostei)
Derived from the reference map by orthology, which does not show that the pathway is active here.
Class: Cellular Processes > Cell motility

## Genes
- dctn1b (108876595): LOW QUALITY PROTEIN: dynactin subunit 1 [K04648]
- dctn1a (108888751): dynactin subunit 1 isoform X1 [K04648]
- 108875135: actin, cytoplasmic 1 [K05692]
- actb2 (108877582): actin, cytoplasmic 2 [K05692]
- actb1 (108899372): LOW QUALITY PROTEIN: actin, cytoplasmic 1 [K05692]
- myl1 (108892748): myosin light chain 1, skeletal muscle isoform [K05738]
- tnnc1a (108900187): troponin C type 1a (slow) [K05865]
- 108900474: troponin C, slow skeletal and cardiac muscles [K05865]
- 108873085: tubulin alpha chain [K07374]
- 108873086: tubulin alpha-1C chain [K07374]
- si:ch211-114n24.6 (108873129): tubulin alpha-1A chain [K07374]
- 108873135: tubulin alpha chain [K07374]
- 108880419: tubulin alpha chain [K07374]
- 108880420: tubulin alpha chain-like [K07374]
- 108880471: tubulin alpha chain isoform X1 [K07374]
- 108888647: tubulin alpha-1B chain isoform X2 [K07374]
- 108889028: tubulin alpha-1B chain isoform X2 [K07374]
- tuba5 (108890513): tubulin alpha 5 [K07374]
- 108890957: tubulin alpha-1A chain isoform X1 [K07374]
- 108890986: tubulin alpha-1B chain [K07374]
- 108895642: tubulin alpha-1B chain [K07374]
- 108899879: tubulin alpha chain isoform X1 [K07374]
- tubb6 (108874814): tubulin, beta 6 class V [K07375]
- tubb2b (108878511): tubulin beta-2b chain [K07375]
- tubb5 (108880694): tubulin beta-5 chain isoform X1 [K07375]
- 108881914: tubulin beta chain [K07375]
- 108883425: tubulin beta-2A chain [K07375]
- 108885438: tubulin beta-4B chain [K07375]
- 108896145: tubulin beta-4B chain [K07375]
- tubb4bl (108902714): tubulin beta-4B chain [K07375]
- myo3b (108888681): myosin-IIIb isoform X1 [K08834; EC 2.7.11.1]
- myo3a (108900036): myosin-IIIa isoform X1 [K08834; EC 2.7.11.1]
- 108884701: tropomyosin alpha-4 chain isoform X1 [K09290]
- tpm3 (108896393): tropomyosin alpha-3 chain [K09290]
- myl2b (108878787): myosin, light chain 2b, regulatory, cardiac, slow [K10351]
- myl2a (108899709): myosin regulatory light chain 2a isoform X2 [K10351]
- myh11a (108875626): LOW QUALITY PROTEIN: myosin-11a [K10352]
- 108875847: LOW QUALITY PROTEIN: myosin-10-like [K10352]
- 108875904: myosin-9 [K10352]
- 108888598: LOW QUALITY PROTEIN: myosin-11-like [K10352]
- 108898624: LOW QUALITY PROTEIN: myosin-9 [K10352]
- 108898651: LOW QUALITY PROTEIN: myosin-10-like [K10352]
- myo1ha (108878123): unconventional myosin-Ih [K10356]
- myo1hb (108879876): unconventional myosin-Ih [K10356]
- myo1eb (108884716): myosin IEb [K10356]
- myo1ea (108887712): unconventional myosin-Ie isoform X1 [K10356]
- 108888179: unconventional myosin-Ic isoform X1 [K10356]
- myo1d (108892017): unconventional myosin-Id [K10356]
- myo1ca (108893570): unconventional myosin-Ic isoform X1 [K10356]
- myo1f (108896640): unconventional myosin-If [K10356]
- myo1g (108899513): LOW QUALITY PROTEIN: unconventional myosin-Ig [K10356]
- myo1b (108902819): unconventional myosin-Ib isoform X1 [K10356]
- myo5b (108875541): unconventional myosin-Vb [K10357]
- 108876676: unconventional myosin-Va [K10357]
- myo5c (108876677): unconventional myosin-Vc isoform X1 [K10357]
- myo5aa (108876958): unconventional myosin-Va isoform X1 [K10357]
- si:dkey-110c1.10 (108877283): LOW QUALITY PROTEIN: unconventional myosin-Va [K10357]
- myo6a (108882251): myosin VIa isoform X1 [K10358]
- 108889729: unconventional myosin-VI [K10358]
- myo7aa (108888224): myosin VIIAa [K10359]
- 108893552: LOW QUALITY PROTEIN: unconventional myosin-VIIa-like [K10359]
- myo9bl (108881337): unconventional myosin-IXb isoform X1 [K10360]
- myo9aa (108887848): unconventional myosin-IXAa isoform X1 [K10360]
- myo15b (108876798): LOW QUALITY PROTEIN: unconventional myosin-XV [K10361]
- myo15aa (108879281): LOW QUALITY PROTEIN: unconventional myosin-XV [K10361]
- myo15ab (108899360): LOW QUALITY PROTEIN: unconventional myosin-XV [K10361]
- 108893618: unconventional myosin-XVIIIa isoform X1 [K10362]
- 108895208: LOW QUALITY PROTEIN: unconventional myosin-XVIIIb [K10362]
- myo18ab (108899678): unconventional myosin-XVIIIa isoform X1 [K10362]
- capza1a (108873544): F-actin-capping protein subunit alpha-1a [K10364]
- 108893974: F-actin-capping protein subunit alpha-2 [K10364]
- capzb (108886483): F-actin-capping protein subunit beta isoform X1 [K10365]
- tnni1c (108875183): troponin I, skeletal, slow c [K10371]
- tnni1a (108877913): troponin I, slow skeletal muscle [K10371]
- 108879666: troponin I, slow skeletal muscle [K10371]
- 108888531: troponin I, slow skeletal muscle [K10371]
- 108888533: troponin I, slow skeletal muscle [K10371]
- tnni4b.2 (108888534): troponin I4b, tandem duplicate 2 [K10371]
- 108888535: troponin I, slow skeletal muscle [K10371]
- 108884432: troponin T, slow skeletal muscle isoform X1 [K10372]
- tnnt1 (108898598): troponin T, slow skeletal muscle isoform X1 [K10372]
- tpm1 (108875341): tropomyosin alpha-1 chain isoform X1 [K10373]
- 108876927: tropomyosin alpha-1 chain isoform X1 [K10373]
- tpm2 (108877703): tropomyosin beta chain isoform X1 [K10374]
- tpm4a (108881392): tropomyosin 4a isoform X1 [K10375]
- tpm4b (108884187): tropomyosin 4b isoform X1 [K10375]
- tubg1 (108900969): LOW QUALITY PROTEIN: tubulin gamma-1 chain [K10389]
- tubd1 (108873772): tubulin delta chain [K10390]
- tube1 (108899309): LOW QUALITY PROTEIN: tubulin epsilon chain [K10391]
- kif1b (108876384): kinesin-like protein KIF1B isoform X1 [K10392]
- kif1aa (108878913): LOW QUALITY PROTEIN: kinesin-like protein KIF1A [K10392]
- kif1ab (108883478): kinesin-like protein KIF1A isoform X1 [K10392]
- 108892368: LOW QUALITY PROTEIN: kinesin-like protein KIF1C [K10392]
- 108878082: uncharacterized protein LOC108878082 isoform X1 [K10393]
- 108878537: kinesin-like protein KIF2A isoform X1 [K10393]
- kif2c (108883494): kinesin-like protein KIF2C isoform X1 [K10393]
- 108895499: kinesin-like protein KIF2A isoform X1 [K10393]
- 108882921: LOW QUALITY PROTEIN: kinesin-like protein KIF3A [K10394]
- kif4 (108893959): kinesin family member 4 [K10395]
- 108873065: kinesin heavy chain [K10396; EC 5.6.1.3]
- 108874535: kinesin heavy chain isoform X2 [K10396; EC 5.6.1.3]
- 108881562: kinesin-1 heavy chain [K10396; EC 5.6.1.3]
- 108884342: kinesin-1 heavy chain [K10396; EC 5.6.1.3]
- kif5ab (108884834): kinesin heavy chain [K10396; EC 5.6.1.3]
- kif5aa (108891638): kinesin family member 5Aa [K10396; EC 5.6.1.3]
- 108891780: kinesin heavy chain [K10396; EC 5.6.1.3]
- kif6 (108896086): kinesin-like protein KIF6 [K10397]
- kif9 (108899991): LOW QUALITY PROTEIN: kinesin-like protein KIF9 [K10397]
- kif11 (108872874): kinesin-like protein KIF11 isoform X1 [K10398]
- kif15 (108892461): kinesin-like protein KIF15-A isoform X1 [K10400]
- kif18a (108889712): kinesin-like protein KIF18A isoform X1 [K10401]
- 108872889: LOW QUALITY PROTEIN: kinesin-like protein KIF20B [K10402]
- 108891490: kinesin-like protein KIF20B isoform X1 [K10402]
- kif20a (108893904): kinesin-like protein KIF20A isoform X1 [K10402]
- zgc:56231 (108898269): kinesin-like protein KIF20A isoform X1 [K10402]
- kif22 (108884470): LOW QUALITY PROTEIN: kinesin-like protein KIF22 [K10403]
- kif26ba (108876916): kinesin-like protein KIF26B isoform X1 [K10404]
- kif26aa (108890027): kinesin-like protein KIF26A isoform X3 [K10404]
- 108890101: kinesin-like protein KIF26A [K10404]
- kif26ab (108892582): LOW QUALITY PROTEIN: kinesin-like protein KIF26A [K10404]
- kif26bb (108895840): kinesin-like protein KIF26B isoform X1 [K10404]
- kifc1 (108881909): kinesin-like protein KIFC1 [K10405; EC 5.6.1.4]
- kifl (108878054): uncharacterized protein si:dkey-96l17.6 [K10406]
- si:ch211-257p13.3 (108891878): kinesin-like protein KIFC3 [K10406]
- 108893540: uncharacterized protein LOC108893540 isoform X2 [K10406]
- kifc3 (108894228): kinesin-like protein KIFC3 isoform X2 [K10406]
- klc3 (108876147): kinesin light chain 3 [K10407]
- klc1a (108883162): LOW QUALITY PROTEIN: kinesin light chain 1 [K10407]
- klc2 (108883704): LOW QUALITY PROTEIN: kinesin light chain 2 [K10407]
- klc1b (108885774): kinesin light chain 1b isoform X1 [K10407]
- dnah5l (108874810): LOW QUALITY PROTEIN: dynein axonemal heavy chain 5 [K10408]
- dnah6 (108875571): LOW QUALITY PROTEIN: dynein axonemal heavy chain 6 [K10408]
- dnah3 (108877538): LOW QUALITY PROTEIN: dynein axonemal heavy chain 3 [K10408]
- dnah10 (108878217): dynein axonemal heavy chain 10 [K10408]
- dnah9l (108883632): dynein axonemal heavy chain 11 [K10408]
- 108884179: dynein axonemal heavy chain 8 [K10408]
- dnah1 (108885625): LOW QUALITY PROTEIN: dynein axonemal heavy chain 1 [K10408]
- dnah7 (108887072): LOW QUALITY PROTEIN: dynein axonemal heavy chain 7 [K10408]
- dnah5 (108888979): dynein axonemal heavy chain 5 [K10408]
- dnah12 (108889538): LOW QUALITY PROTEIN: dynein axonemal heavy chain 12 [K10408]
- dnah9 (108890902): LOW QUALITY PROTEIN: dynein heavy chain 9, axonemal [K10408]
- si:dkey-233k19.3 (108891167): dynein axonemal heavy chain 11 [K10408]
- 108902164: dynein axonemal heavy chain 2 [K10408]
- dnai1.2 (108899693): LOW QUALITY PROTEIN: dynein axonemal intermediate chain 1 [K10409]
- dnali1 (108899502): axonemal dynein light intermediate polypeptide 1 isoform X2 [K10410]
- 108886923: dynein axonemal light chain 1 [K10411]
- dnal1 (108896104): dynein axonemal light chain 1 [K10411]
- dnal4b (108887172): dynein axonemal light chain 4 [K10412]
- dync1h1 (108874887): LOW QUALITY PROTEIN: cytoplasmic dynein 1 heavy chain 1 [K10413]
- dync2h1 (108886628): cytoplasmic dynein 2 heavy chain 1 isoform X1 [K10414]
- dync1i1a (108876973): cytoplasmic dynein 1 intermediate chain 1 isoform X1 [K10415]
- 108883639: dynein, cytoplasmic 1, intermediate chain 2a isoform X1 [K10415]
- dync1i2a (108888685): dynein, cytoplasmic 1, intermediate chain 2a isoform X1 [K10415]
- dync1li2 (108887654): cytoplasmic dynein 1 light intermediate chain 2 isoform X1 [K10416]
- dync1li1 (108897832): cytoplasmic dynein 1 light intermediate chain 1 isoform X1 [K10416]
- 108901794: cytoplasmic dynein 1 light intermediate chain 1 [K10416]
- dync2li1 (108897408): LOW QUALITY PROTEIN: cytoplasmic dynein 2 light intermediate chain 1 [K10417]
- dynll2a (108876084): dynein, light chain, LC8-type 2a [K10418]
- dynll1 (108881664): dynein light chain 1, cytoplasmic [K10418]
- dynll2b (108893549): dynein, light chain, LC8-type 2b [K10418]
- 108875262: dynein light chain roadblock-type 2 [K10419]
- dynlrb1 (108889741): dynein light chain roadblock-type 1 [K10419]
- 108873165: dynein light chain Tctex-type 1 [K10420]
- 108880449: dynein light chain Tctex-type 1 [K10420]
- dynlt1b (108880924): dynein light chain Tctex-type 1 isoform X1 [K10420]
- dctn2 (108884825): dynactin subunit 2 [K10424]
- 108883164: dynactin subunit 3 [K10425]
- 108891183: dynactin subunit 3 [K10425]
- dctn4 (108882832): dynactin subunit 4 isoform X1 [K10426]
- dctn5 (108881088): dynactin subunit 5 [K10427]
- 108890905: dynactin subunit 6 [K10428]
- 108896430: dynactin subunit 6 [K10428]
- dnai2b (108889913): dynein axonemal intermediate chain 2 [K11143]
- cenpe (108899330): centromere-associated protein E [K11498]
- tnnc2.1 (108884838): troponin C, skeletal muscle [K12042]
- tnnc2.2 (108884845): troponin C, skeletal muscle [K12042]
- 108887760: troponin I, fast skeletal muscle [K12043]
- 108902732: troponin I, fast skeletal muscle [K12043]
- 108902749: troponin I, fast skeletal muscle isoform X1 [K12043]
- 108902758: troponin I, fast skeletal muscle [K12043]
- 108902775: troponin I, fast skeletal muscle [K12043]
- 108902791: LOW QUALITY PROTEIN: troponin I, fast skeletal muscle-like [K12043]
- 108902797: troponin I, fast skeletal muscle [K12043]
- tnnt2b (108873582): troponin T, cardiac muscle isoforms isoform X1 [K12045]
- tnnt2a (108877918): troponin T type 2a (cardiac) [K12045]
- tnnt2d (108888540): troponin T2d, cardiac [K12045]
- tnnt2e (108890597): troponin T2e, cardiac isoform X1 [K12045]
- tnnt2c (108897580): troponin T2c, cardiac [K12045]
- 108887758: troponin T, fast skeletal muscle isoforms isoform X1 [K12046]
- tnnt3a (108902665): troponin T type 3a (skeletal, fast) isoform X5 [K12046]
- 108891483: actin, alpha skeletal muscle B [K12313]
- 108875000: actin, alpha cardiac muscle 1 [K12314]
- acta1b (108876896): actin alpha 1, skeletal muscle b [K12314]
- acta1a (108882509): actin alpha 1, skeletal muscle a [K12314]
- actc1a (108887244): LOW QUALITY PROTEIN: actin, alpha cardiac muscle 1a [K12314]
- 108892514: actin, alpha cardiac muscle [K12314]
- myo10l1 (108874973): LOW QUALITY PROTEIN: unconventional myosin-X [K12559]
- myo10 (108882437): unconventional myosin-X-like [K12559]
- myo10l3 (108901043): LOW QUALITY PROTEIN: unconventional myosin-X [K12559]
- myl13 (108883346): myosin, light chain 13 [K12749]
- myl4 (108873229): myosin light chain 4 [K12750]
- cmlc1 (108874130): myosin light chain 4 [K12750]
- zgc:153867 (108876498): myosin light polypeptide 6 isoform X1 [K12751]
- myl6 (108881455): myosin light polypeptide 6 [K12751]
- 108892278: myosin light chain 5 [K12753]
- myl7 (108881388): myosin regulatory light chain 2, atrial isoform isoform X2 [K12754]
- myl9b (108884031): myosin regulatory light polypeptide 9b [K12755]
- myl10 (108893358): myosin regulatory light chain 10 [K12756]
- myl12.2 (108883281): myosin, light chain 12, genome duplicate 2 [K12757]
- myl12.1 (108895010): myosin, light chain 12, genome duplicate 1 [K12757]
- mylpfa (108880619): myosin regulatory light chain 11 [K12758]
- mylpfb (108890423): myosin regulatory light chain 2, skeletal muscle [K12758]
- stard9 (108874954): uncharacterized protein stard9 isoform X1 [K16491]
- hook3 (108879234): protein Hook homolog 3 isoform X3 [K16536]
- actr1b (108895827): actin related protein 1B [K16575]
- actr10 (108896940): actin-related protein 10 [K16576]
- bicdl1 (108878463): BICD family-like cargo adapter 1 [K16756]
- si:ch211-235m3.5 (108886382): BICD family-like cargo adapter 1 [K16756]
- bicdl2 (108894015): BICD family-like cargo adapter 2 isoform X1 [K16756]
- kif23 (108886589): kinesin-like protein KIF23 isoform X1 [K17387]
- 108887865: kinesin-like protein KIF23 isoform X2 [K17387]
- myo16 (108899731): LOW QUALITY PROTEIN: unconventional myosin-XVI [K17481]
- 108874635: myosin-7 [K17751]
- 108874636: myosin-7 [K17751]
- 108884480: myosin-7 [K17751]
- 108884482: myosin-7 [K17751]
- myh6 (108890025): myosin-6 [K17751]
- 108898235: myosin-6 [K17751]
- kif13a (108891651): kinesin-like protein KIF13A isoform X1 [K17914]
- 108895795: LOW QUALITY PROTEIN: kinesin-like protein KIF13B [K17914]
- kif13ba (108897676): kinesin-like protein KIF13B isoform X1 [K17914]
- kif14 (108881211): LOW QUALITY PROTEIN: kinesin-like protein KIF14 [K17915]
- kif16bb (108877097): LOW QUALITY PROTEIN: uncharacterized protein LOC108877097 [K17916]
- kif16ba (108888723): kinesin-like protein KIF16B isoform X1 [K17916]
- kif25 (108895633): kinesin-like protein KIF25 [K18627]
- kif7 (108877827): kinesin-like protein kif7 [K18806]
- kif3b (108885054): kinesin-like protein KIF3B [K20196]
- 108874896: LOW QUALITY PROTEIN: kinesin-like protein KIF3B [K20197]
- 108888901: kinesin-like protein KIF3C [K20197]
- kif17 (108902526): kinesin-like protein KIF17 isoform X1 [K20198]
- myo7ba (108878867): unconventional myosin-VIIa [K21868]
- 108883872: unconventional myosin-VIIa isoform X1 [K21868]
- kif21a (108880869): LOW QUALITY PROTEIN: kinesin-like protein KIF21A [K24185]
- kif21b (108884072): LOW QUALITY PROTEIN: kinesin-like protein KIF21B [K24185]
- 108899834: LOW QUALITY PROTEIN: kinesin-like protein KIF21A [K24185]
- 108878247: LOW QUALITY PROTEIN: kinesin-like protein KIF27 [K24186]
- 108873365: myosin heavy chain, fast skeletal muscle [K24220]
- 108873367: myosin-1B [K24220]
- myh7ba (108885600): myosin, heavy chain 7B, cardiac muscle, beta a isoform X1 [K24220]
- 108889364: myosin heavy chain, fast skeletal muscle [K24220]
- 108889365: myosin heavy chain, fast skeletal muscle [K24220]
- 108889366: myosin heavy chain, fast skeletal muscle [K24220]
- 108890894: myosin heavy chain, fast skeletal muscle [K24220]
- 108892228: myosin-7B [K24220]
- 108901852: myosin heavy chain, fast skeletal muscle [K24220]
- 108901853: myosin heavy chain, fast skeletal muscle [K24220]
- 108901867: LOW QUALITY PROTEIN: myosin heavy chain, fast skeletal muscle [K24220]
- 108902630: myosin heavy chain, fast skeletal muscle [K24220]
- 108902633: myosin heavy chain, fast skeletal muscle [K24220]
- dnai3 (108895278): dynein axonemal intermediate chain 3 [K24722]
- 108873890: dynein axonemal intermediate chain 4 [K24723]
- 108883024: dynein axonemal intermediate chain 4 isoform X1 [K24723]
- 108896709: dynein axonemal intermediate chain 4 [K24723]
- kifap3a (108883477): kinesin-associated protein 3a isoform X1 [K25388]
- 108884490: kinesin-associated protein 3 [K25388]
- dynlt5 (108883805): dynein light chain Tctex-type 5 isoform X1 [K25421]
- 108893405: unconventional myosin-XIX [K25838]
- kif19 (108876466): LOW QUALITY PROTEIN: kinesin-like protein KIF19 [K26157]
